A KEGG organism pathway
Organism: Oceanicola sp. D3 (Prokaryotes > Bacteria > Alphaproteobacteria > Oceanicola)
Projected from a reference pathway through KEGG orthologs, so not all of it need apply to this organism.
Only part of this genome's gene assignments is listed here.

Reaction sequence 1:
1) L-Serine => O-Acetyl-L-serine. L-Serine + Acetyl-CoA <=> O-Acetyl-L-serine + CoA (R00586, EC 2.3.1.30). Catalysed by serine O-acetyltransferase: cysE (FHY55_11245).
2) O-Acetyl-L-serine + Hydrogen sulfide => L-Cysteine. O-Acetyl-L-serine + Hydrogen sulfide <=> L-Cysteine + Acetate (R00897, EC 2.5.1.47). Catalysed by cysteine synthase: FHY55_13025.

Reaction sequence 2 (genes listed for only part of it):
1) S,S-Dimethyl-beta-propiothetin => 3-(Methylthio)propanoate. Reaction R10333.
2) 3-(Methylthio)propanoate => 3-(Methylthio)propanoyl-CoA. ATP + 3-(Methylthio)propanoate + CoA <=> AMP + Diphosphate + 3-(Methylthio)propanoyl-CoA (R10820, EC 6.2.1.44). Catalysed by 3-(methylthio)propionyl---CoA ligase: FHY55_03675, FHY55_13905.
3) 3-(Methylthio)propanoyl-CoA => 3-(Methylthio)acryloyl-CoA. 3-(Methylthio)propanoyl-CoA + Acceptor <=> 3-(Methylthio)acryloyl-CoA + Reduced acceptor (R11130, EC 1.3.99.41). Catalysed by 3-(methylsulfanyl)propanoyl-CoA dehydrogenase: FHY55_00495, FHY55_03735.
4) 3-(Methylthio)acryloyl-CoA => Methanethiol + Acetaldehyde. 3-(Methylthio)acryloyl-CoA + 2 H2O <=> Acetaldehyde + Methanethiol + CoA + CO2 (R10936, EC 4.2.1.155). Catalysed by (methylthio)acryloyl-CoA hydratase: FHY55_02030.

Further reactions:
  Sulfate <=> Adenylyl sulfate. ATP + Sulfate <=> Diphosphate + Adenylyl sulfate (R00529, EC 2.7.7.4). Catalysed by sulfate adenylyltransferase: FHY55_17305.
  3'-Phosphoadenylyl sulfate => Sulfite. Thioredoxin + 3'-Phosphoadenylyl sulfate <=> Thioredoxin disulfide + Sulfite + Adenosine 3',5'-bisphosphate (R02021, EC 1.8.4.8). Catalysed by phosphoadenosine phosphosulfate reductase: FHY55_09080.
  Sulfite <=> Hydrogen sulfide. Hydrogen sulfide + 3 NADP+ + 3 H2O <=> Sulfite + 3 NADPH + 3 H+ (R00858, EC 1.8.1.2). Catalysed by sulfite reductase (NADPH) hemoprotein beta-component: FHY55_09085.
  Thiosulfate => Sulfate. Thiosulfate + 5 H2O + 8 Ferricytochrome c <=> 2 Sulfate + 8 Ferrocytochrome c + 10 H+ (R10151). Catalysed by L-cysteine S-thiosulfotransferase: soxA (FHY55_04230); L-cysteine S-thiosulfotransferase: soxX (FHY55_04215); S-sulfosulfanyl-L-cysteine sulfohydrolase: soxB (FHY55_04235); sulfane dehydrogenase subunit SoxC: soxC (FHY55_04240); sulfur-oxidizing protein SoxZ: soxZ (FHY55_04225); S-disulfanyl-L-cysteine oxidoreductase SoxD: FHY55_04245.
  Hydrogen sulfide => Sulfur. Hydrogen sulfide + 2 Ferricytochrome c <=> Sulfur + 2 Ferrocytochrome c + 2 H+ (R09499, EC 1.8.2.3). Catalysed by sulfide dehydrogenase [flavocytochrome c] flavoprotein chain: FHY55_04255.
  S,S-Dimethyl-beta-propiothetin <=> Dimethyl sulfide + Acrylic acid (R02574, EC 4.4.1.3). Catalysed by dimethylpropiothetin dethiomethylase: FHY55_20375.
  3'-Phosphoadenylyl sulfate => Adenylyl sulfate. 3'-Phosphoadenylyl sulfate + H2O <=> Adenylyl sulfate + Orthophosphate (R00508, EC 3.1.3.7). Catalysed by 3'(2'), 5'-bisphosphate nucleotidase: cysQ (FHY55_01190).
  O-Succinyl-L-homoserine + Hydrogen sulfide => Succinate + L-Homocysteine. O-Succinyl-L-homoserine + Hydrogen sulfide <=> L-Homocysteine + Succinate (R01288, EC 2.5.1.-). Catalysed by O-succinylhomoserine sulfhydrylase: metZ (FHY55_14765).
  Thiosulfate => Sulfite. Thiosulfate + Cyanide ion <=> Sulfite + Thiocyanate (R01931, EC 2.8.1.1). Catalysed by thiosulfate/3-mercaptopyruvate sulfurtransferase: sseA (FHY55_03840).
  L-Homoserine => O-Succinyl-L-homoserine. Succinyl-CoA + L-Homoserine <=> CoA + O-Succinyl-L-homoserine (R01777, EC 2.3.1.46). Catalysed by homoserine O-succinyltransferase/O-acetyltransferase: FHY55_09935.
  (2R)-2-Hydroxy-4-(methylsulfanyl)butanoate => (2R)-4-(Dimethylsulfaniumyl)-2-hydroxybutanoate. S-Adenosyl-L-methionine + (2R)-2-Hydroxy-4-(methylsulfanyl)butanoate <=> S-Adenosyl-L-homocysteine + (2R)-4-(Dimethylsulfaniumyl)-2-hydroxybutanoate (R12666, EC 2.1.1.373). Catalysed by 2-hydroxy-4-(methylsulfanyl)butanoate S-methyltransferase: FHY55_10290.

This pathway is Sulfur metabolism - Oceanicola sp. D3.
KEGG pathway ocd00920
Class: Metabolism > Energy metabolism

Modules complete in this genome:
  Cysteine biosynthesis, serine => cysteine (M00021)
  Sulfur oxidation, SOX system, thiosulfate => sulfate (M00595)
